A KEGG organism pathway
Organism: Chryseobacterium taklimakanense (Prokaryotes > Bacteria > Bacteroidota > Chryseobacterium)
Derived from the reference map by orthology, which does not show that the pathway is active here.

Reaction sequence 1:
(1) D-Fructose 6-phosphate + D-Glyceraldehyde 3-phosphate <=> D-Erythrose 4-phosphate + D-Xylulose 5-phosphate (R01067, EC 2.2.1.1). Catalysed by transketolase: tkt (4412677_02410), dxs (4412677_02411).
(2) D-Erythrose 4-phosphate + D-Fructose 6-phosphate <=> Sedoheptulose 7-phosphate + D-Glyceraldehyde 3-phosphate. Sedoheptulose 7-phosphate + D-Glyceraldehyde 3-phosphate <=> D-Erythrose 4-phosphate + D-Fructose 6-phosphate (R08575, EC 2.2.1.2). Catalysed by transaldolase: tal (4412677_02688).
(3) Sedoheptulose 7-phosphate + D-Glyceraldehyde 3-phosphate <=> D-Ribose 5-phosphate + D-Xylulose 5-phosphate (R01641, EC 2.2.1.1). Catalysed by transketolase: tkt, dxs.
(4) D-Xylulose 5-phosphate <=> D-Ribulose 5-phosphate. D-Ribulose 5-phosphate <=> D-Xylulose 5-phosphate (R01529, EC 5.1.3.1). Catalysed by ribulose-phosphate 3-epimerase: rpe (4412677_00242).
(5) D-Ribulose 5-phosphate <=> D-Ribose 5-phosphate. D-Ribose 5-phosphate <=> D-Ribulose 5-phosphate (R01056, EC 5.3.1.6). Catalysed by ribose 5-phosphate isomerase B: rpiB (4412677_01647).

Reaction sequence 2 (genes listed for only part of it):
(1) beta-D-Glucose 6-phosphate => D-Glucono-1,5-lactone 6-phosphate. Reaction R02736 or R10907. No gene is listed for this step.
(2) D-Glucono-1,5-lactone 6-phosphate => 6-Phospho-D-gluconate. Reaction R02035. No gene is listed for this step.
(3) 6-Phospho-D-gluconate => D-Ribulose 5-phosphate. Reaction R01528 or R10221. No gene is listed for this step.
(4) D-Ribulose 5-phosphate <=> D-Xylulose 5-phosphate. Reaction R01529 (rpe), as in step 4 of reaction sequence 1.
(5) From the product of step 3: D-Ribulose 5-phosphate <=> D-Ribose 5-phosphate. Reaction R01056 (rpiB), as in step 5 of reaction sequence 1.
(6) D-Ribose 5-phosphate + D-Xylulose 5-phosphate <=> Sedoheptulose 7-phosphate + D-Glyceraldehyde 3-phosphate. Reaction R01641 (tkt, dxs), as in step 3 of reaction sequence 1.
(7) Sedoheptulose 7-phosphate + D-Glyceraldehyde 3-phosphate <=> D-Erythrose 4-phosphate + D-Fructose 6-phosphate. Reaction R08575 (tal), as in step 2 of reaction sequence 1.
(8) D-Erythrose 4-phosphate + D-Xylulose 5-phosphate <=> D-Fructose 6-phosphate + D-Glyceraldehyde 3-phosphate. Reaction R01067 (tkt, dxs), as in step 1 of reaction sequence 1.
(9) D-Fructose 6-phosphate <=> alpha-D-Glucose 6-phosphate. alpha-D-Glucose 6-phosphate <=> D-Fructose 6-phosphate (R13199, EC 5.3.1.9). Catalysed by glucose-6-phosphate isomerase: pgi (4412677_01435).
(10) alpha-D-Glucose 6-phosphate <=> beta-D-Glucose 6-phosphate (R02739, EC 5.3.1.9). Catalysed by glucose-6-phosphate isomerase: pgi.

Reaction sequence 3 (genes listed for only part of it):
(1) D-Ribulose 5-phosphate + Formaldehyde <=> D-arabino-Hex-3-ulose 6-phosphate. Reaction R05338. No gene is listed for this step.
(2) D-arabino-Hex-3-ulose 6-phosphate <=> D-Fructose 6-phosphate. Reaction R05339. No gene is listed for this step.
(3) D-Fructose 6-phosphate => D-Fructose 1,6-bisphosphate. ATP + D-Fructose 6-phosphate <=> ADP + D-Fructose 1,6-bisphosphate (R00756, EC 2.7.1.11). Catalysed by 6-phosphofructokinase 1: pfkA (4412677_01158).
(4) D-Fructose 1,6-bisphosphate <=> D-Glyceraldehyde 3-phosphate. D-Fructose 1,6-bisphosphate <=> Glycerone phosphate + D-Glyceraldehyde 3-phosphate (R01068, EC 4.1.2.13). Catalysed by fructose-bisphosphate aldolase, class II: fbaA (4412677_01535).

Further reactions:
D-Ribose 5-phosphate <=> 5-Phospho-alpha-D-ribose 1-diphosphate. ATP + D-Ribose 5-phosphate <=> AMP + 5-Phospho-alpha-D-ribose 1-diphosphate (R01049, EC 2.7.6.1). Catalysed by ribose-phosphate pyrophosphokinase: prs (4412677_01509).
D-Fructose 1,6-bisphosphate => D-Fructose 6-phosphate. D-Fructose 1,6-bisphosphate + H2O <=> D-Fructose 6-phosphate + Orthophosphate (R00762, EC 3.1.3.11). Catalysed by fructose-1,6-bisphosphatase I: fbp (4412677_00914).
alpha-D-Glucose 6-phosphate <=> beta-D-Fructose 6-phosphate (R02740, EC 5.3.1.9). Catalysed by glucose-6-phosphate isomerase: pgi.
D-Ribose <=> D-Ribose 5-phosphate. ATP + D-Ribose <=> ADP + D-Ribose 5-phosphate (R01051, EC 2.7.1.15). Catalysed by ribokinase: rbsK (4412677_02065).
alpha-D-Ribose 1-phosphate <=> D-Ribose 5-phosphate (R01057, EC 5.4.2.2). Catalysed by phosphoglucomutase: pgcA (4412677_00512).
2-Deoxy-D-ribose 5-phosphate <=> D-Glyceraldehyde 3-phosphate. 2-Deoxy-D-ribose 5-phosphate <=> D-Glyceraldehyde 3-phosphate + Acetaldehyde (R01066, EC 4.1.2.4). Catalysed by deoxyribose-phosphate aldolase: deoC1 (4412677_02310).
Deoxyribose <=> 2-Deoxy-D-ribose 5-phosphate. 2-Deoxy-D-ribose 5-phosphate + ADP <=> Deoxyribose + ATP (R02750, EC 2.7.1.15). Catalysed by ribokinase: rbsK.

Name of this pathway: Pentose phosphate pathway - Chryseobacterium taklimakanense
KEGG pathway ctak00030
Class: Metabolism > Carbohydrate metabolism

Modules complete in this genome:
PRPP biosynthesis, ribose-5P => PRPP (M00005)
Pentose phosphate pathway, non-oxidative phase, fructose-6P => ribose-5P (M00007)
